Organism: Mus musculus (translated from human by orthology)
Evidence: text mining, prediction, high-throughput screens or automatic expansion of pathway diagrams; not curated as such by hand

Text-mined or predicted regulation:
Transcription factors without a cited paper, each regulates transcription of [this gene product]: Cebpa, E2f4, Egr1, Esr1, Ets1, Fos, Gata3, Hnf4a, Prdm14, Sox2, Spi1, Stat1, Tfap2c [PAZAR, DoRothEA confidence D]; Cebpz [ReMap, DoRothEA confidence D]; Gabpa [ENCODE-proximal]

Target: Sec11a
Identifier: D3Z569